Photosynthesis > photophosphorylation > ATP synthase complex > membrane CF0 subcomplex > subunit a
Saccharum spontaneum, MapMan bin assignment (PLAZA 5.0)

Identifier: 1.1.9.1.1
Parent bin: Photosynthesis > photophosphorylation > ATP synthase complex > membrane CF0 subcomplex

Genes assigned to this bin (1):
- Sspon.01G0049980-1B
